Glycolysis in Fusarium globosum

Class: Carbohydrate degradation. Proteins placed by automatic annotation (unreviewed entries).

Sub-pathway: D-glyceraldehyde 3-phosphate and glycerone phosphate from D-glucose
Step 1 of 4: hexokinase (EC 2.7.1.1). Genes: FGLOB1_5229 (A0A8H5YGA1), FGLOB1_1614 (A0A8H5YWH7)
  a D-hexose + ATP = a D-hexose 6-phosphate + ADP + H(+) [RHEA:22740]
  D-fructose + ATP = D-fructose 6-phosphate + ADP + H(+) [RHEA:16125]
Step 2 of 4: glucose-6-phosphate isomerase (EC 5.3.1.9). Genes: pgi (FGLOB1_11401, A0A8H6D0V2)
  alpha-D-glucose 6-phosphate = beta-D-fructose 6-phosphate [RHEA:11816]
Step 3 of 4: 6-phosphofructokinase (EC 2.7.1.11). Genes: FGLOB1_5602 (A0A8H5YDJ4), FGLOB1_5601 (A0A8H5YF34)
  beta-D-fructose 6-phosphate + ATP = beta-D-fructose 1,6-bisphosphate + ADP + H(+) [RHEA:16109]
Step 4 of 4: fructose-bisphosphate aldolase (EC 4.1.2.13). Genes: FGLOB1_9521 (A0A8H5XZT2)
  beta-D-fructose 1,6-bisphosphate = D-glyceraldehyde 3-phosphate + dihydroxyacetone phosphate [RHEA:14729]

Sub-pathway: D-glyceraldehyde 3-phosphate from glycerone phosphate
Step 1 of 1: triose-phosphate isomerase (EC 5.3.1.1). Genes: FGLOB1_12192 (A0A8H6CZ37)
  D-glyceraldehyde 3-phosphate = dihydroxyacetone phosphate [RHEA:18585]

Sub-pathway: pyruvate from D-glyceraldehyde 3-phosphate
Step 1 of 5: glyceraldehyde-3-phosphate dehydrogenase (phosphorylating) (EC 1.2.1.12); glyceraldehyde-3-phosphate dehydrogenase (NAD(P)(+)) (phosphorylating) (EC 1.2.1.59). Genes: FGLOB1_10301 (A0A8H6D1V3)
  D-glyceraldehyde 3-phosphate + phosphate + NAD(+) = (2R)-3-phospho-glyceroyl phosphate + NADH + H(+) [RHEA:10300]
Step 3 of 5: phosphoglycerate mutase (2,3-diphosphoglycerate-dependent) (EC 5.4.2.11); phosphoglycerate mutase (2,3-diphosphoglycerate-independent) (EC 5.4.2.12). Genes: FGLOB1_4790 (A0A8H5YFP4), FGLOB1_7530 (A0A8H6D6L1)
  (2R)-2-phosphoglycerate = (2R)-3-phosphoglycerate [RHEA:15901]
Step 4 of 5: phosphopyruvate hydratase (EC 4.2.1.11). Genes: FGLOB1_3057 (A0A8H5YN42)
  (2R)-2-phosphoglycerate = phosphoenolpyruvate + H2O [RHEA:10164]
Step 5 of 5: pyruvate kinase (EC 2.7.1.40). Genes: FGLOB1_9678 (A0A8H5XY45)
  pyruvate + ATP = phosphoenolpyruvate + ADP + H(+) [RHEA:18157]

Not placed at a step:
Other members. Genes: FGLOB1_12124 (A0A8H5XQW3), FGLOB1_3261 (A0A8H5YPE7), FGLOB1_1369 (A0A8H5YU94), FGLOB1_250 (A0A8H5YZA3)
